A6IHJ3
Organism: Rattus norvegicus (translated from human by orthology)
Identifier: A6IHJ3

Regulation collected from pathway and interaction resources:
1. A0A0G2JSI8 regulates transcription of A6IHJ3 [HTRIdb; PMID 20610535]
2. Myc (Myc proto-oncogene protein) induces transcription of A6IHJ3 [DoRothEA-A, HTRI, HTRIdb, JASPAR, RegNetwork, TRED, DoRothEA confidence A; PMID 12695333]
3. Binding partners, no direction known: Sdcbp [HuRI, IntAct; PMID 25416956, 32296183]